# SAP18
Organism: Homo sapiens

Predicted complexes listed under this subunit:
1. SAP18, GPATCH8 [hu.MAP3]
2. SAP18, NKTR, CCDC9 [hu.MAP]
3. SAP18, NKTR, CLK2, PPIG, ACIN1, LUC7L2, CCDC9 [hu.MAP3]